Lipoprotein metabolism

Organism: Canis familiaris
Source: Reactome R-CFA-174824; GO: plasma lipoprotein particle organization (GO:0071827)

Inferred computationally, by protein orthology, from the curated human pathway; names of forms and residue numbers follow that pathway's proteins.

Parent pathway: Transport of small molecules
Sub-pathways:
- Plasma lipoprotein clearance
- Plasma lipoprotein remodeling
- Plasma lipoprotein assembly

Members (sub-pathways included) (54): A0A8I3NUE4, A0A8I3PFZ3, A2M, ABCA1, ABCG1, ALB, ANGPTL3, ANGPTL4, ANGPTL8, AP2A1, AP2A2, AP2M1, AP2S1, APOA1, APOA2, APOA4, APOA5, APOB, APOBR, APOC1, APOC2, APOC3, APOC4, BMP1, CLTA, CLTC, FURIN, GPIHBP1, HDLBP, LDLR, LDLRAP1, LIPA, LIPC, LIPG, LOC119876190, LPL, MTTP, MYLIP, NCEH1, NPC1, NPC2, NR1H2, NR1H3, P4HB, PCSK5, PCSK6, PLTP, RPS27A, SCARB1, SOAT1, SOAT2, UBA52, VLDLR, ZDHHC8